Organism: Chenopodium quinoa
Source: MapMan bin assignment (PLAZA 5.0)

Genes assigned to this bin (2):
- LOC110715978 (pentatricopeptide repeat-containing protein At4g30700-like)
- LOC110721871 (pentatricopeptide repeat-containing protein At4g30700-like)

MapMan bin: RNA processing > organelle machinery > RNA modification > C-to-U RNA editing > PPR-type RNA editing factor activities > RNA editing factor (MEF29)
Identifier: 16.11.3.3.4.22
Parent bin: RNA processing > organelle machinery > RNA modification > C-to-U RNA editing > PPR-type RNA editing factor activities
